# Luteibacter flocculans EIF3

Carbohydrate-active enzymes of this genome, by CAZy family (locus or protein name [GenBank protein]).
Taxonomy ID: 2780091
Lineage: cellular organisms; Bacteria; Pseudomonadati; Pseudomonadota; Gammaproteobacteria; Lysobacterales; Rhodanobacteraceae; Luteibacter
Glycoside Hydrolases (GH) in 63 proteins; GlycosylTransferases (GT) in 49 proteins; Carbohydrate Esterases (CE) in 3 proteins; Carbohydrate-Binding Modules (CBM) in 15 proteins

GH2 (3): IM816_03565 [URL59206.1]; IM816_04405 [URL59359.1]; IM816_06285 [URL59699.1]
GH2+CBM32+CBM32+CBM32+GH64 (1): IM816_04330 [URL59344.1]
GH3 (6): IM816_09095 [URL56833.1]; IM816_10865 (BglX) [URL57156.1]; IM816_07470 (NagZ) [URL59916.1]; IM816_00465 [URL58651.1]; IM816_00255 (BglX) [URL58611.1]; IM816_10540 [URL57094.1]
GH4 (1): IM816_08370 [URL60078.1]
GH13 (5): IM816_02660 [URL59038.1]; IM816_02665 [URL59039.1]; IM816_15700 [URL58030.1]; IM816_06885 (TreS) [URL59812.1]; IM816_06910 (TreY) [URL59817.1]
GH13+CBM20 (1): IM816_14725 [URL57853.1]
GH15 (2): IM816_12275 (fragment) [URL60378.1]; IM816_03545 [URL59202.1]
GH17 (1): IM816_01770 [URL58871.1]
GH17+GT2 (1): IM816_13205 [URL60395.1]
GH19 (3): IM816_05795 [URL59608.1]; IM816_05315 [URL59524.1]; IM816_05280 [URL59518.1]
GH20 (2): IM816_00475 [URL58653.1]; IM816_04390 [URL59356.1]
GH23 (2): IM816_01765 [URL60244.1]; IM816_04820 [URL59435.1]
GH23+CBM50 (2): IM816_11415 [URL57254.1]; IM816_06635 [URL59762.1]
GH29 (1): IM816_00705 (fragment) [URL60216.1]
GH30 (1): IM816_17670 [URL58391.1]
GH31 (2): IM816_15365 [URL57970.1]; IM816_01870 [URL58891.1]
GH35 (2): IM816_10935 [URL57169.1]; IM816_08355 [URL60076.1]
GH43 (1): IM816_18425 [URL58527.1]
GH50 (1): IM816_02380 [URL58983.1]
GH73 (1): IM816_13450 (FlgJ) [URL57620.1]
GH77 (1): IM816_06905 (MalQ) [URL59816.1]
GH78 (1): IM816_01375 [URL58804.1]
GH92 (4): IM816_06435 [URL60298.1]; IM816_06280 [URL59698.1]; IM816_02775 [URL59060.1]; IM816_03575 [URL59207.1]
GH92+CBM32 (1): IM816_08110 [URL60318.1]
GH97 (1): IM816_14860 [URL57878.1]
GH103 (1): IM816_02315 (MltB) [URL58972.1]
GH108 (2): IM816_10185 [URL57032.1]; IM816_16475 [URL58172.1]
GH125 (1): IM816_03570 [URL60265.1]
GH144 (1): IM816_00235 [URL58607.1]
GHnc (3): IM816_05360 [URL59532.1]; IM816_18005 (fragment) [URL58451.1]; IM816_11185 (MltG) [URL57215.1]
GHnc+GH13 (1): IM816_06880 [URL59811.1]
GT1 (1): IM816_08740 [URL60144.1]
GT2 (14): IM816_04720 (fragment) [URL59417.1]; IM816_17410 [URL58343.1]; IM816_04710 [URL59415.1]; IM816_14335 [URL57783.1]; IM816_00305 [URL58621.1]; IM816_15440 [URL57982.1]; IM816_15990 [URL58081.1]; IM816_12355 [URL57426.1]; IM816_08250 [URL60059.1]; IM816_18450 [URL58531.1]; IM816_14535 [URL57818.1]; IM816_03280 [URL59153.1]; IM816_04725 [URL59418.1]; IM816_14440 [URL57800.1]
GT2+GTnc (2): IM816_14480 [URL57807.1]; IM816_14420 [URL60412.1]
GT4 (10): IM816_15405 [URL57976.1]; IM816_08215 [URL60052.1]; IM816_08225 [URL60054.1]; IM816_15400 [URL57975.1]; IM816_17630 [URL58385.1]; IM816_04715 [URL59416.1]; IM816_08230 [URL60055.1]; IM816_06770 [URL59789.1]; IM816_04730 [URL59419.1]; IM816_16000 [URL58082.1]
GT9 (2): IM816_11315 [URL60371.1]; IM816_06255 [URL59694.1]
GT19 (1): IM816_13725 (LpxB) [URL57671.1]
GT20 (1): IM816_02920 (OtsA) [URL59085.1]
GT28 (2): IM816_10985 [URL57177.1]; IM816_15260 (MurG) [URL57954.1]
GT30 (1): IM816_15975 (WaaA) [URL60432.1]
GT35 (1): IM816_09005 (GlgP) [URL60193.1]
GT51 (4): IM816_16130 [URL58107.1]; IM816_04570 (MrcB) [URL59388.1]; IM816_14330 (MtgA) [URL57782.1]; IM816_18080 (PbpC) [URL58465.1]
GT60 (1): IM816_11645 [URL57292.1]
GT119 (2): IM816_15265 (FtsW) [URL57955.1]; IM816_15780 (RodA) [URL58045.1]
GT121 (3): IM816_17635 [URL60454.1]; IM816_08240 [URL60057.1]; IM816_15995 [URL60433.1]
GTnc (1): IM816_17640 [URL58386.1]
CE4 (1): IM816_08220 [URL60053.1]
CE9 (1): IM816_00535 (NagA) [URL58663.1]
CE11 (1): IM816_15230 [URL57948.1]
CBM5+GH18 (1): IM816_09850 [URL60348.1]
CBM32 (1): IM816_17990 [URL58448.1]
CBM48+GH13 (3): IM816_09010 (GlgX) [URL60194.1]; IM816_06900 (TreZ) [URL59815.1]; IM816_06895 (GlgX) [URL59814.1]
CBM50 (4): IM816_02505 [URL59008.1]; IM816_11530 [URL57269.1]; IM816_17610 [URL58382.1]; IM816_04005 [URL59285.1]
CBMnc+GH13 (1): IM816_06890 (GlgB) [URL59813.1]